A KEGG organism pathway
Organism: Lactiplantibacillus argentoratensis (Prokaryotes > Bacteria > Bacilli > Lactiplantibacillus)
The steps and any description are KEGG's general ones. This genome's genes are matched to them by orthology.

Reaction sequence 1
Step 1: Acetyl-[acyl-carrier protein] + Malonyl-[acyl-carrier protein] => Acetoacetyl-[acp]. Acetyl-[acyl-carrier protein] + Malonyl-[acyl-carrier protein] <=> Acetoacetyl-[acp] + CO2 + Acyl-carrier protein (R04355, EC 2.3.1.179). Catalysed by 3-oxoacyl-[acyl-carrier-protein] synthase II: fabF (LPA65_06675).
Step 2: Acetoacetyl-[acp] <=> (3R)-3-Hydroxybutanoyl-[acyl-carrier protein]. (3R)-3-Hydroxybutanoyl-[acyl-carrier protein] + NADP+ <=> Acetoacetyl-[acp] + NADPH + H+ (R04533, EC 1.1.1.100). Catalysed by 3-oxoacyl-[acyl-carrier protein] reductase: LPA65_06670, LPA65_11950.
Step 3: (3R)-3-Hydroxybutanoyl-[acyl-carrier protein] <=> But-2-enoyl-[acyl-carrier protein]. (3R)-3-Hydroxybutanoyl-[acyl-carrier protein] <=> But-2-enoyl-[acyl-carrier protein] + H2O (R04428, EC 4.2.1.59). Catalysed by 3-hydroxyacyl-[acyl-carrier-protein] dehydratase: fabZ (LPA65_06650), LPA65_06685.
Step 4: But-2-enoyl-[acyl-carrier protein] <=> Butyryl-[acp]. Butyryl-[acp] + NAD+ <=> But-2-enoyl-[acyl-carrier protein] + NADH + H+ (R04429, EC 1.3.1.9). Catalysed by enoyl-[acyl-carrier protein] reductase I: fabI (LPA65_06705); enoyl-[acyl-carrier protein] reductase II: LPA65_03650. Alternatively: Butyryl-[acp] + NADP+ <=> But-2-enoyl-[acyl-carrier protein] + NADPH + H+ (R04430, EC 1.3.1.10). Catalysed by enoyl-[acyl-carrier protein] reductase I: fabI.
Step 5: Butyryl-[acp] + Malonyl-[acyl-carrier protein] => 3-Oxohexanoyl-[acp]. Butyryl-[acp] + Malonyl-[acyl-carrier protein] <=> 3-Oxohexanoyl-[acp] + CO2 + Acyl-carrier protein (R04952, EC 2.3.1.179). Catalysed by 3-oxoacyl-[acyl-carrier-protein] synthase II: fabF.
Step 6: 3-Oxohexanoyl-[acp] <=> (3R)-3-Hydroxyhexanoyl-[acyl-carrier protein]. (3R)-3-Hydroxyhexanoyl-[acyl-carrier protein] + NADP+ <=> 3-Oxohexanoyl-[acp] + NADPH + H+ (R04953, EC 1.1.1.100). Catalysed by 3-oxoacyl-[acyl-carrier protein] reductase: LPA65_06670, LPA65_11950.
Step 7: (3R)-3-Hydroxyhexanoyl-[acyl-carrier protein] <=> trans-Hex-2-enoyl-[acp]. (3R)-3-Hydroxyhexanoyl-[acyl-carrier protein] <=> trans-Hex-2-enoyl-[acp] + H2O (R04954, EC 4.2.1.59). Catalysed by 3-hydroxyacyl-[acyl-carrier-protein] dehydratase: fabZ, LPA65_06685.
Step 8: trans-Hex-2-enoyl-[acp] <=> Hexanoyl-[acp]. Hexanoyl-[acp] + NAD+ <=> trans-Hex-2-enoyl-[acp] + NADH + H+ (R04955, EC 1.3.1.9). Catalysed by enoyl-[acyl-carrier protein] reductase I: fabI; enoyl-[acyl-carrier protein] reductase II: LPA65_03650. Alternatively: Hexanoyl-[acp] + NADP+ <=> trans-Hex-2-enoyl-[acp] + NADPH + H+ (R04956, EC 1.3.1.10). Catalysed by enoyl-[acyl-carrier protein] reductase I: fabI.
Step 9: Hexanoyl-[acp] + Malonyl-[acyl-carrier protein] => 3-Oxooctanoyl-[acp]. Hexanoyl-[acp] + Malonyl-[acyl-carrier protein] <=> 3-Oxooctanoyl-[acp] + CO2 + Acyl-carrier protein (R04957, EC 2.3.1.179). Catalysed by 3-oxoacyl-[acyl-carrier-protein] synthase II: fabF.
Step 10: 3-Oxooctanoyl-[acp] <=> (3R)-3-Hydroxyoctanoyl-[acyl-carrier protein]. (3R)-3-Hydroxyoctanoyl-[acyl-carrier protein] + NADP+ <=> 3-Oxooctanoyl-[acp] + NADPH + H+ (R04536, EC 1.1.1.100). Catalysed by 3-oxoacyl-[acyl-carrier protein] reductase: LPA65_06670, LPA65_11950.
Step 11: (3R)-3-Hydroxyoctanoyl-[acyl-carrier protein] <=> trans-Oct-2-enoyl-[acp]. (3R)-3-Hydroxyoctanoyl-[acyl-carrier protein] <=> trans-Oct-2-enoyl-[acp] + H2O (R04537, EC 4.2.1.59). Catalysed by 3-hydroxyacyl-[acyl-carrier-protein] dehydratase: fabZ, LPA65_06685.
Step 12: trans-Oct-2-enoyl-[acp] <=> Octanoyl-[acp]. Octanoyl-[acp] + NAD+ <=> trans-Oct-2-enoyl-[acp] + NADH + H+ (R04958, EC 1.3.1.9). Catalysed by enoyl-[acyl-carrier protein] reductase I: fabI; enoyl-[acyl-carrier protein] reductase II: LPA65_03650. Alternatively: Octanoyl-[acp] + NADP+ <=> trans-Oct-2-enoyl-[acp] + NADPH + H+ (R04959, EC 1.3.1.10). Catalysed by enoyl-[acyl-carrier protein] reductase I: fabI.
Step 13: Octanoyl-[acp] + Malonyl-[acyl-carrier protein] => 3-Oxodecanoyl-[acp]. Octanoyl-[acp] + Malonyl-[acyl-carrier protein] <=> 3-Oxodecanoyl-[acp] + CO2 + Acyl-carrier protein (R04960, EC 2.3.1.179). Catalysed by 3-oxoacyl-[acyl-carrier-protein] synthase II: fabF.
Step 14: 3-Oxodecanoyl-[acp] <=> (3R)-3-Hydroxydecanoyl-[acyl-carrier protein]. (3R)-3-Hydroxydecanoyl-[acyl-carrier protein] + NADP+ <=> 3-Oxodecanoyl-[acp] + NADPH (R04534, EC 1.1.1.100). Catalysed by 3-oxoacyl-[acyl-carrier protein] reductase: LPA65_06670, LPA65_11950.
Step 15: (3R)-3-Hydroxydecanoyl-[acyl-carrier protein] <=> trans-Dec-2-enoyl-[acp]. (3R)-3-Hydroxydecanoyl-[acyl-carrier protein] <=> trans-Dec-2-enoyl-[acp] + H2O (R04535, EC 4.2.1.59). Catalysed by 3-hydroxyacyl-[acyl-carrier-protein] dehydratase: fabZ, LPA65_06685.
Step 16: trans-Dec-2-enoyl-[acp] <=> Decanoyl-[acp]. Decanoyl-[acp] + NAD+ <=> trans-Dec-2-enoyl-[acp] + NADH + H+ (R04961, EC 1.3.1.9). Catalysed by enoyl-[acyl-carrier protein] reductase I: fabI; enoyl-[acyl-carrier protein] reductase II: LPA65_03650. Alternatively: Decanoyl-[acp] + NADP+ <=> trans-Dec-2-enoyl-[acp] + NADPH + H+ (R04962, EC 1.3.1.10). Catalysed by enoyl-[acyl-carrier protein] reductase I: fabI.
Step 17: Decanoyl-[acp] + Malonyl-[acyl-carrier protein] => 3-Oxododecanoyl-[acp]. Decanoyl-[acp] + Malonyl-[acyl-carrier protein] <=> 3-Oxododecanoyl-[acp] + CO2 + Acyl-carrier protein (R04963, EC 2.3.1.179). Catalysed by 3-oxoacyl-[acyl-carrier-protein] synthase II: fabF.
Step 18: 3-Oxododecanoyl-[acp] <=> (3R)-3-Hydroxydodecanoyl-[acyl-carrier protein]. (3R)-3-Hydroxydodecanoyl-[acyl-carrier protein] + NADP+ <=> 3-Oxododecanoyl-[acp] + NADPH + H+ (R04964, EC 1.1.1.100). Catalysed by 3-oxoacyl-[acyl-carrier protein] reductase: LPA65_06670, LPA65_11950.
Step 19: (3R)-3-Hydroxydodecanoyl-[acyl-carrier protein] <=> trans-Dodec-2-enoyl-[acp]. (3R)-3-Hydroxydodecanoyl-[acyl-carrier protein] <=> trans-Dodec-2-enoyl-[acp] + H2O (R04965, EC 4.2.1.59). Catalysed by 3-hydroxyacyl-[acyl-carrier-protein] dehydratase: fabZ, LPA65_06685.
Step 20: trans-Dodec-2-enoyl-[acp] <=> Dodecanoyl-[acyl-carrier protein]. Dodecanoyl-[acyl-carrier protein] + NAD+ <=> trans-Dodec-2-enoyl-[acp] + NADH + H+ (R04724, EC 1.3.1.9). Catalysed by enoyl-[acyl-carrier protein] reductase I: fabI; enoyl-[acyl-carrier protein] reductase II: LPA65_03650. Alternatively: Dodecanoyl-[acyl-carrier protein] + NADP+ <=> trans-Dodec-2-enoyl-[acp] + NADPH + H+ (R04725, EC 1.3.1.10). Catalysed by enoyl-[acyl-carrier protein] reductase I: fabI.
Step 21: Dodecanoyl-[acyl-carrier protein] + Malonyl-[acyl-carrier protein] => 3-Oxotetradecanoyl-[acp]. Dodecanoyl-[acyl-carrier protein] + Malonyl-[acyl-carrier protein] <=> 3-Oxotetradecanoyl-[acp] + CO2 + Acyl-carrier protein (R04726, EC 2.3.1.179). Catalysed by 3-oxoacyl-[acyl-carrier-protein] synthase II: fabF.
Step 22: 3-Oxotetradecanoyl-[acp] <=> (3R)-3-Hydroxytetradecanoyl-[acyl-carrier protein]. (3R)-3-Hydroxytetradecanoyl-[acyl-carrier protein] + NADP+ <=> 3-Oxotetradecanoyl-[acp] + NADPH + H+ (R04566, EC 1.1.1.100). Catalysed by 3-oxoacyl-[acyl-carrier protein] reductase: LPA65_06670, LPA65_11950.
Step 23: (3R)-3-Hydroxytetradecanoyl-[acyl-carrier protein] <=> trans-Tetradec-2-enoyl-[acp]. (3R)-3-Hydroxytetradecanoyl-[acyl-carrier protein] <=> trans-Tetradec-2-enoyl-[acp] + H2O (R04568, EC 4.2.1.59). Catalysed by 3-hydroxyacyl-[acyl-carrier-protein] dehydratase: fabZ, LPA65_06685.
Step 24: trans-Tetradec-2-enoyl-[acp] <=> Tetradecanoyl-[acp]. Tetradecanoyl-[acp] + NAD+ <=> trans-Tetradec-2-enoyl-[acp] + NADH + H+ (R04966, EC 1.3.1.9). Catalysed by enoyl-[acyl-carrier protein] reductase I: fabI; enoyl-[acyl-carrier protein] reductase II: LPA65_03650. Alternatively: Tetradecanoyl-[acp] + NADP+ <=> trans-Tetradec-2-enoyl-[acp] + NADPH + H+ (R04967, EC 1.3.1.10). Catalysed by enoyl-[acyl-carrier protein] reductase I: fabI.
Step 25: Tetradecanoyl-[acp] + Malonyl-[acyl-carrier protein] => 3-Oxohexadecanoyl-[acp]. Tetradecanoyl-[acp] + Malonyl-[acyl-carrier protein] <=> 3-Oxohexadecanoyl-[acp] + CO2 + Acyl-carrier protein (R04968, EC 2.3.1.179). Catalysed by 3-oxoacyl-[acyl-carrier-protein] synthase II: fabF.
Step 26: 3-Oxohexadecanoyl-[acp] <=> (3R)-3-Hydroxypalmitoyl-[acyl-carrier protein]. (3R)-3-Hydroxypalmitoyl-[acyl-carrier protein] + NADP+ <=> 3-Oxohexadecanoyl-[acp] + NADPH + H+ (R04543, EC 1.1.1.100). Catalysed by 3-oxoacyl-[acyl-carrier protein] reductase: LPA65_06670, LPA65_11950.
Step 27: (3R)-3-Hydroxypalmitoyl-[acyl-carrier protein] <=> trans-Hexadec-2-enoyl-[acp]. (3R)-3-Hydroxypalmitoyl-[acyl-carrier protein] <=> trans-Hexadec-2-enoyl-[acp] + H2O (R04544, EC 4.2.1.59). Catalysed by 3-hydroxyacyl-[acyl-carrier-protein] dehydratase: fabZ, LPA65_06685.
Step 28: trans-Hexadec-2-enoyl-[acp] <=> Hexadecanoyl-[acp]. Hexadecanoyl-[acp] + NAD+ <=> trans-Hexadec-2-enoyl-[acp] + NADH + H+ (R04969, EC 1.3.1.9). Catalysed by enoyl-[acyl-carrier protein] reductase I: fabI; enoyl-[acyl-carrier protein] reductase II: LPA65_03650. Alternatively: Hexadecanoyl-[acp] + NADP+ <=> trans-Hexadec-2-enoyl-[acp] + NADPH + H+ (R04970, EC 1.3.1.10). Catalysed by enoyl-[acyl-carrier protein] reductase I: fabI.

Reaction sequence 2 (genes listed for only part of it)
Step 1: Acetyl-CoA <=> Malonyl-CoA. ATP + Acetyl-CoA + HCO3- <=> ADP + Orthophosphate + Malonyl-CoA (R00742, EC 6.4.1.2). Catalysed by acetyl-CoA carboxylase, biotin carboxylase subunit: LPA65_02550, LPA65_06690; acetyl-CoA carboxylase carboxyl transferase subunit alpha: LPA65_02560, LPA65_06700; acetyl-CoA carboxylase carboxyl transferase subunit beta: LPA65_02555, LPA65_06695; acetyl-CoA carboxylase biotin carboxyl carrier protein: LPA65_01620, LPA65_02545, LPA65_06680.
Step 2: Malonyl-CoA => Malonyl-[acyl-carrier protein]. Malonyl-CoA + Acyl-carrier protein <=> CoA + Malonyl-[acyl-carrier protein] (R01626, EC 2.3.1.39). Catalysed by [acyl-carrier-protein] S-malonyltransferase: LPA65_06665.
Step 3: From the substrate of step 1: Acetyl-CoA => Acetyl-[acyl-carrier protein]. Reaction R01624. No gene is listed for this step.
Step 4: Acetyl-[acyl-carrier protein] + Malonyl-[acyl-carrier protein] => Acetoacetyl-[acp]. Reaction R04355 (fabF), as in step 1 of reaction sequence 1.
- Alternative to steps 3-4: Acetyl-CoA + Malonyl-[acyl-carrier protein] => Acetoacetyl-[acp]. Acetyl-CoA + Malonyl-[acyl-carrier protein] <=> Acetoacetyl-[acp] + CoA + CO2 (R10707, EC 2.3.1.180). Catalysed by 3-oxoacyl-[acyl-carrier-protein] synthase III: LPA65_02540, LPA65_06655.

Further reactions
- Acyl-[acyl-carrier protein] + Malonyl-[acyl-carrier protein] => 3-Oxoacyl-[acyl-carrier protein]. Acyl-[acyl-carrier protein] + Malonyl-[acyl-carrier protein] <=> 3-Oxoacyl-[acyl-carrier protein] + CO2 + Acyl-carrier protein (R02768, EC 2.3.1.179). Catalysed by 3-oxoacyl-[acyl-carrier-protein] synthase II: fabF.
- 3-Oxoacyl-[acyl-carrier protein] <=> (3R)-3-Hydroxyacyl-[acyl-carrier protein]. (3R)-3-Hydroxyacyl-[acyl-carrier protein] + NADP+ <=> 3-Oxoacyl-[acyl-carrier protein] + NADPH + H+ (R02767, EC 1.1.1.100). Catalysed by 3-oxoacyl-[acyl-carrier protein] reductase: LPA65_06670, LPA65_11950.
- (3R)-3-Hydroxyacyl-[acyl-carrier protein] <=> trans-2,3-Dehydroacyl-[acyl-carrier protein]. (3R)-3-Hydroxyacyl-[acyl-carrier protein] <=> trans-2,3-Dehydroacyl-[acyl-carrier protein] + H2O (R10208, EC 4.2.1.59). Catalysed by 3-hydroxyacyl-[acyl-carrier-protein] dehydratase: fabZ, LPA65_06685.
- trans-2,3-Dehydroacyl-[acyl-carrier protein] <=> Acyl-[acyl-carrier protein]. Acyl-[acyl-carrier protein] + NAD+ <=> trans-2,3-Dehydroacyl-[acyl-carrier protein] + NADH + H+ (R01403, EC 1.3.1.9). Catalysed by enoyl-[acyl-carrier protein] reductase I: fabI; enoyl-[acyl-carrier protein] reductase II: LPA65_03650.
- trans-2,3-Dehydroacyl-[acyl-carrier protein] <=> Acyl-[acyl-carrier protein]. Acyl-[acyl-carrier protein] + NADP+ <=> trans-2,3-Dehydroacyl-[acyl-carrier protein] + NADPH + H+ (R01404, EC 1.3.1.10). Catalysed by enoyl-[acyl-carrier protein] reductase I: fabI.
- Hexadecanoyl-[acp] + Malonyl-[acyl-carrier protein] => 3-Oxostearoyl-[acp]. Hexadecanoyl-[acp] + Malonyl-[acyl-carrier protein] <=> 3-Oxostearoyl-[acp] + Acyl-carrier protein + CO2 (R07762, EC 2.3.1.179). Catalysed by 3-oxoacyl-[acyl-carrier-protein] synthase II: fabF.
- 3-Oxostearoyl-[acp] <=> (3R)-3-Hydroxyoctadecanoyl-[acyl-carrier protein]. 3-Oxostearoyl-[acp] + NADPH + H+ <=> (3R)-3-Hydroxyoctadecanoyl-[acyl-carrier protein] + NADP+ (R07763, EC 1.1.1.100). Catalysed by 3-oxoacyl-[acyl-carrier protein] reductase: LPA65_06670, LPA65_11950.
- (3R)-3-Hydroxyoctadecanoyl-[acyl-carrier protein] <=> (2E)-Octadecenoyl-[acp]. (3R)-3-Hydroxyoctadecanoyl-[acyl-carrier protein] <=> (2E)-Octadecenoyl-[acp] + H2O (R07764, EC 2.3.1.-, 4.2.1.-). Catalysed by 3-hydroxyacyl-[acyl-carrier-protein] dehydratase: fabZ, LPA65_06685.
- (2E)-Octadecenoyl-[acp] <=> Octadecanoyl-[acyl-carrier protein]. (2E)-Octadecenoyl-[acp] + NADH + H+ <=> Octadecanoyl-[acyl-carrier protein] + NAD+ (R07765, EC 1.3.1.9). Catalysed by enoyl-[acyl-carrier protein] reductase I: fabI; enoyl-[acyl-carrier protein] reductase II: LPA65_03650.

Other genes on the map
- acpP (LPA65_06490): acyl carrier protein [K02078]
- acpP (LPA65_06660): acyl carrier protein [K02078]

Compounds on the reference map, across all species
Acetyl-CoA; Malonyl-CoA; Palmitoyl-CoA; Acyl-[acyl-carrier protein]; Acyl-carrier protein; Hexadecanoic acid; Malonate; Long-chain fatty acid; 3-Oxoacyl-[acyl-carrier protein]; trans-2,3-Dehydroacyl-[acyl-carrier protein]; (9Z)-Octadecenoic acid; Oleoyl-[acyl-carrier protein]; Malonyl-[acyl-carrier protein]; (3R)-3-Hydroxyacyl-[acyl-carrier protein]; Octadecanoic acid; Decanoic acid; Dodecanoic acid; Long-chain acyl-CoA; Acetyl-[acyl-carrier protein]; Octadecanoyl-[acyl-carrier protein]; cis-Dec-3-enoyl-[acp]; But-2-enoyl-[acyl-carrier protein]; (3R)-3-Hydroxybutanoyl-[acyl-carrier protein]; (3R)-3-Hydroxydecanoyl-[acyl-carrier protein]; (3R)-3-Hydroxyoctanoyl-[acyl-carrier protein]; (3R)-3-Hydroxypalmitoyl-[acyl-carrier protein]; (3R)-3-Hydroxytetradecanoyl-[acyl-carrier protein]; Dodecanoyl-[acyl-carrier protein]; Acetoacetyl-[acp]; Butyryl-[acp]; 3-Oxohexanoyl-[acp]; (3R)-3-Hydroxyhexanoyl-[acyl-carrier protein]; trans-Hex-2-enoyl-[acp]; Hexanoyl-[acp]; 3-Oxooctanoyl-[acp]; trans-Oct-2-enoyl-[acp]; Octanoyl-[acp]; 3-Oxodecanoyl-[acp]; trans-Dec-2-enoyl-[acp]; Decanoyl-[acp]; 3-Oxododecanoyl-[acp]; (3R)-3-Hydroxydodecanoyl-[acyl-carrier protein]; trans-Dodec-2-enoyl-[acp]; 3-Oxotetradecanoyl-[acp]; trans-Tetradec-2-enoyl-[acp]; Tetradecanoyl-[acp]; 3-Oxohexadecanoyl-[acp]; trans-Hexadec-2-enoyl-[acp]; Hexadecanoyl-[acp]; Octanoic acid; Tetradecanoic acid; (9Z)-Hexadecenoic acid; 3-Oxostearoyl-[acp]; (3R)-3-Hydroxyoctadecanoyl-[acyl-carrier protein]; (2E)-Octadecenoyl-[acp]; Hexadecenoyl-[acyl-carrier protein]; Long-chain acyl-[acyl-carrier protein]; n-7 Unsaturated acyl-[acyl-carrier protein]

The pathway described above: Fatty acid biosynthesis - Lactiplantibacillus argentoratensis
KEGG pathway larg00061
Class: Metabolism > Lipid metabolism

Modules complete in this genome
- Fatty acid biosynthesis, initiation (M00082)
- Fatty acid biosynthesis, elongation (M00083)

Related pathways
- Citrate cycle (TCA cycle); Mycolic acid biosynthesis; Glycerolipid metabolism; Glycerophospholipid metabolism; Pyruvate metabolism; Lipoic acid metabolism
